A KEGG organism pathway
Organism: Mesotoga prima (Prokaryotes > Bacteria > Thermotogota > Mesotoga)
Genes are placed on KEGG's reference pathway by orthology. The organism may not use every step.

[Reactions]
* Xylitol <=> D-Xylulose. Xylitol + NAD+ <=> D-Xylulose + NADH + H+ (R01896, EC 1.1.1.14). Catalysed by L-iditol 2-dehydrogenase: Theba_2594.
* D-Xylulose <=> D-Xylulose 5-phosphate. ATP + D-Xylulose <=> ADP + D-Xylulose 5-phosphate (R01639, EC 2.7.1.17). Catalysed by xylulokinase: Theba_1395, Theba_2429, Theba_2518, Theba_2544.
* D-Altronate => 2-Dehydro-3-deoxy-D-gluconate. D-Altronate <=> 2-Dehydro-3-deoxy-D-gluconate + H2O (R01540, EC 4.2.1.7). Catalysed by altronate dehydratase small subunit: Theba_2680; altronate dehydratase large subunit: Theba_2679.
* L-Xylulose <=> L-Xylulose 1-phosphate. ATP + L-Xylulose <=> ADP + L-Xylulose 1-phosphate (R01902, EC 2.7.1.5). Catalysed by rhamnulokinase: Theba_1785.
* D-Xylose <=> D-Xylulose (R01432, EC 5.3.1.5). Catalysed by xylose isomerase: Theba_1394.
* D-Ribulose 5-phosphate <=> D-Xylulose 5-phosphate (R01529, EC 5.1.3.1). Catalysed by ribulose-phosphate 3-epimerase: Theba_0639.
* D-Arabinose <=> D-Ribulose (R01577, EC 5.3.1.3). Catalysed by L-fucose/D-arabinose isomerase: Theba_1788.
* D-Ribulose <=> D-Ribulose 5-phosphate. ATP + D-Ribulose <=> ADP + D-Ribulose 5-phosphate (R01526, EC 2.7.1.16). Catalysed by ribulokinase: Theba_2230.
* D-Ribulose => D-Ribulose 1-phosphate. ATP + D-Ribulose <=> ADP + D-Ribulose 1-phosphate (R12695, EC 2.7.1.51). Catalysed by L-fuculokinase: Theba_0153.
* D-Ribulose 1-phosphate <=> Glycerone phosphate + Glycolaldehyde (R12696, EC 4.1.2.17). Catalysed by L-fuculose-phosphate aldolase: Theba_2430, Theba_2576.
* L-Arabinose <=> L-Ribulose (R01761, EC 5.3.1.4). Catalysed by L-arabinose isomerase: Theba_2229.
* L-Ribulose <=> L-Ribulose 5-phosphate. ATP + L-Ribulose <=> ADP + L-Ribulose 5-phosphate (R02439, EC 2.7.1.16). Catalysed by ribulokinase: Theba_2230.
* L-Ribulose 5-phosphate <=> D-Xylulose 5-phosphate (R05850, EC 5.1.3.4). Catalysed by L-ribulose-5-phosphate 4-epimerase: Theba_2228.

This pathway is Pentose and glucuronate interconversions - Mesotoga prima.
KEGG pathway mpg00040
Class: Metabolism > Carbohydrate metabolism
